Lipoprotein biosynthesis (N-acyl transfer) in Acinetobacter populi

Class: Protein modification. Proteins placed by automatic annotation (unreviewed entries).

Member: apolipoprotein N-acyltransferase (EC 2.3.1.269). Genes: lnt (CAP51_11795, A0A1Z9YWL9)
  N-terminal S-1,2-diacyl-sn-glyceryl-L-cysteinyl-[lipoprotein] + a glycerophospholipid = N-acyl-S-1,2-diacyl-sn-glyceryl-L-cysteinyl-[lipoprotein] + a 2-acyl-sn-glycero-3-phospholipid + H(+) [RHEA:48228]
